EMBL GEMs Turneriella parva DSM 21527: Nucleotide Metabolism
Organism: Turneriella parva DSM 21527
3 reactions and 4 genes.
The model file names no subsystems; reactions are grouped by the subsystem or pathway that their identifiers have in BiGG, VMH, KEGG or MetaCyc, so a group may be only a fragment of its pathway.

1. Adenylate kinase (Inorganic triphosphate) (ADK2), EC 2.7.4.3
   AMP + Inorganic triphosphate <-> ADP + Diphosphate  (cytosol)
   Genes: WP_014803715.1

2. CTP synthase  NH3 (CTPS1), EC 6.3.4.2
   ATP + Ammonium + UTP -> ADP + CTP + 2 H+ + Phosphate  (cytosol)
   Genes: WP_014803984.1

3. 5-Methylcytosine aminohydrolase (MCSNAH), EC 3.5.4.1
   H+ + H2O + 5-Methylcytosine <-> Ammonium + Thymine  (cytosol)
   Genes: WP_014803613.1 or WP_086014107.1

Genes: WP_014803715.1, WP_014803984.1, WP_014803613.1, WP_086014107.1